Propanoate degradation in Pusillimonas minor

Class: Organic acid metabolism. Proteins placed by automatic annotation (unreviewed entries).

Member: aconitate hydratase (EC 4.2.1.3); 2-methylisocitrate dehydratase (EC 4.2.1.99). Genes: acnB (GTU67_11410, A0A842HS74)
  citrate = D-threo-isocitrate [RHEA:10336]
  (2S,3R)-3-hydroxybutane-1,2,3-tricarboxylate = 2-methyl-cis-aconitate + H2O [RHEA:17941]
